MapMan bin: Lipid metabolism > lipid degradation > fatty acid degradation > auxiliary degradation activities
Species: Populus trichocarpa
Database: MapMan bin assignment (PLAZA 5.0)
Identifier: 5.7.3.5
Parent bin: Lipid metabolism > lipid degradation > fatty acid degradation
Child terms with annotated genes: Lipid metabolism > lipid degradation > fatty acid degradation > auxiliary degradation activities > dodecenoyl-CoA isomerase (3); Lipid metabolism > lipid degradation > fatty acid degradation > auxiliary degradation activities > dienoyl-CoA isomerase (1); Lipid metabolism > lipid degradation > fatty acid degradation > auxiliary degradation activities > dienoyl-CoA reductase (2); Lipid metabolism > lipid degradation > fatty acid degradation > auxiliary degradation activities > acyl-CoA thioesterase (1)

Lipid metabolism > lipid degradation > fatty acid degradation > auxiliary degradation activities > dodecenoyl-CoA isomerase (3):
LOC18101590 LOC7489583 LOC7492421

Lipid metabolism > lipid degradation > fatty acid degradation > auxiliary degradation activities > dienoyl-CoA isomerase (1):
LOC7460573

Lipid metabolism > lipid degradation > fatty acid degradation > auxiliary degradation activities > dienoyl-CoA reductase (2):
- LOC7479623 (peroxisomal 2,4-dienoyl-CoA reductase [(3E)-enoyl-CoA-producing])
- LOC7482193 (peroxisomal 2,4-dienoyl-CoA reductase [(3E)-enoyl-CoA-producing])

Lipid metabolism > lipid degradation > fatty acid degradation > auxiliary degradation activities > acyl-CoA thioesterase (1):
LOC7466892
